AMP biosynthesis via salvage pathway in Imtechella halotolerans K1

Class: Purine metabolism. Proteins placed by automatic annotation (unreviewed entries).

Sub-pathway: AMP from ADP
Step 1 of 1: adenylate kinase (EC 2.7.4.3). Genes: adk (W5A_08777, I0WDZ6)
  AMP + ATP = 2 ADP [RHEA:12973]

Sub-pathway: AMP from adenine
Step 1 of 1: adenine phosphoribosyltransferase (EC 2.4.2.7). Genes: apt (W5A_10240, I0WBC1)
  AMP + diphosphate = 5-phospho-alpha-D-ribose 1-diphosphate + adenine [RHEA:16609]
